Menaquinone biosynthesis in Jeotgalicoccus saudimassiliensis 13MG44

Genome GCF_000756715.1 (Bacilli); 8 of 12 orthologous groups present.

- MenF, Isochorismate synthase (COG1169; EC 5.4.4.2): RZ44_RS05660 (WP_035809400.1, 464 aa)
- MenD, 2-succinyl-5-enolpyruvyl-6-hydroxy-3-cyclohexene-1-carboxylate synthase (COG1165; EC 2.2.1.9): RZ44_RS05655 (WP_035809393.1, 555 aa)
- MenH, 2-succinyl-6-hydroxy-2,4-cyclohexadiene-1-carboxylate synthase (COG0596; EC 4.2.99.20): RZ44_RS00585 (WP_035807426.1, 276 aa), RZ44_RS00725 (WP_035807462.1, 286 aa), RZ44_RS05650 (WP_052108834.1, 264 aa), RZ44_RS10695 (WP_035811266.1, 278 aa)
- MenE/FadK, O-succinylbenzoic acid-CoA ligase (COG0318; EC 6.2.1.26): RZ44_RS05640 (WP_035809388.1, 456 aa), RZ44_RS05735 (WP_035809431.1, 503 aa)
- MenB, 1,4-dihydroxy-2-naphthoyl-CoA synthase (COG0447; EC 4.1.3.36): RZ44_RS05645 (WP_035809390.1, 272 aa)
- FadM, 1,4-dihydroxy-2-naphthoyl-CoA hydrolase (COG0824; EC 3.1.2.28): RZ44_RS09355 (WP_035810695.1, 144 aa)
- MenA, 1,4-dihydroxy-2-naphthoate polyprenyltransferase (COG1575; EC 2.5.1.74): RZ44_RS05665 (WP_035809402.1, 305 aa)
- MtnN, Futalosine hydrolase (COG0775; EC 3.2.2.26): RZ44_RS03485 (WP_074431612.1, 233 aa)
Not found in this genome: MenC (COG1441), MqnA (COG1427), Add (COG1816), MqnD (COG2107)
